One subsystem of AGORA2 Paraclostridium bifermentans Cbm, a genome-scale metabolic model of Paraclostridium bifermentans Cbm, version 2.01: 10 reactions and 9 genes.
Reactions are grouped by the subsystem they have in other AGORA2 strains.

reaction | equation | compartment | EC | gene rule | PMID
DCMP Deaminase | dCMP + H2O + H+ ⇌ dUMP + Ammonium | cytoplasm | 3.5.4.12 | Paraclostridium_bifermentans_Cbm__.RAST.CDS.210 | -
5-Nucleotidase (dUMP) | dUMP + H2O → Deoxyuridine + phosphate | cytoplasm | 3.1.3.5, 3.1.3.89 | Paraclostridium_bifermentans_Cbm__.RAST.CDS.209 | -
Deoxycytidine Deaminase | Deoxycytidine + H2O + H+ → Deoxyuridine + Ammonium | cytoplasm | 3.5.4.5 | Paraclostridium_bifermentans_Cbm__.RAST.CDS.1308 | -
Dihydropyrimidinase (5, 6-Dihydrouracil) | 5,6-dihydrouracil + H2O → N-carbamoyl-beta-alaninate + H+ | cytoplasm | 3.5.2.2 | Paraclostridium_bifermentans_Cbm__.RAST.CDS.1658 | -
Dihydropyrimidinase (Dihydrothymine) | 5,6-dihydrothymine + H2O → 3-Ureidoisobutyrate + H+ | cytoplasm | 3.5.2.2 | Paraclostridium_bifermentans_Cbm__.RAST.CDS.1658 | -
DUTP Diphosphatase | dUTP + H2O → dUMP + H+ + Diphosphate | cytoplasm | 3.6.1.-, 3.6.1.23, 3.6.1.9 | Paraclostridium_bifermentans_Cbm__.RAST.CDS.530 | -
P1,P4-Bis(5-nucleosyl)-tetraphosphate nucleotidohydrolase | H2O + P1,P4-Bis(5-uridyl) tetraphosphate; UppppU ⇌ 2 H+ + UMP + UTP | cytoplasm | 3.6.1.17 | Paraclostridium_bifermentans_Cbm__.RAST.CDS.1317 | -
Cytidine Deaminase | Cytidine + H2O + H+ → Ammonium + Uridine | cytoplasm | 3.5.4.5 | Paraclostridium_bifermentans_Cbm__.RAST.CDS.1308 | -
Pyrimidine-Nucleoside Phosphorylase (Uracil) | phosphate + Uridine ⇌ alpha-D-Ribose 1-phosphate + uracil | cytoplasm | 2.4.2.2, 2.4.2.3 | Paraclostridium_bifermentans_Cbm__.RAST.CDS.2842 or Paraclostridium_bifermentans_Cbm__.RAST.CDS.236 or Paraclostridium_bifermentans_Cbm__.RAST.CDS.259 | -
pyrimidine nucleoside phosphorylase cytosine | cytosine + alpha-D-Ribose 1-phosphate ⇌ Cytidine + phosphate | cytoplasm | 2.4.2.2 | Paraclostridium_bifermentans_Cbm__.RAST.CDS.236 or Paraclostridium_bifermentans_Cbm__.RAST.CDS.2842 | -

Subsystem: Pyrimidine catabolism